# Biotin metabolism - Marinomonas rhizomae
KEGG pathway mrhi00780
Organism: Marinomonas rhizomae (Prokaryotes > Bacteria > other Gammaproteobacteria > Marinomonas)
Genes are placed on KEGG's reference pathway by orthology. The organism may not use every step.
Only part of this genome's gene assignments is listed here.
Class: Metabolism > Metabolism of cofactors and vitamins

Biotin biosynthesis, pimeloyl-ACP/CoA => biotin (module M00123, complete in this genome):
(1) Pimeloyl-[acyl-carrier protein] => 8-Amino-7-oxononanoate. Pimeloyl-[acyl-carrier protein] + L-Alanine <=> 8-Amino-7-oxononanoate + Acyl-carrier protein + CO2 (R10124, EC 2.3.1.47). Catalysed by 8-amino-7-oxononanoate synthase: bioF (KDW99_15645).
(2) New starting compound: Pimeloyl-CoA => 8-Amino-7-oxononanoate. Pimeloyl-CoA + L-Alanine <=> 8-Amino-7-oxononanoate + CoA + CO2 (R03210, EC 2.3.1.47). Catalysed by 8-amino-7-oxononanoate synthase: bioF.
(3) 8-Amino-7-oxononanoate => 7,8-Diaminononanoate. S-Adenosyl-L-methionine + 8-Amino-7-oxononanoate <=> S-Adenosyl-4-methylthio-2-oxobutanoate + 7,8-Diaminononanoate (R03231, EC 2.6.1.62). Catalysed by adenosylmethionine---8-amino-7-oxononanoate aminotransferase: bioA (KDW99_15660).
(4) 7,8-Diaminononanoate => Dethiobiotin. ATP + 7,8-Diaminononanoate + CO2 <=> ADP + Orthophosphate + Dethiobiotin (R03182, EC 6.3.3.3). Catalysed by dethiobiotin synthetase: bioD (KDW99_15630).
(5) Dethiobiotin => Biotin. Dethiobiotin + Sulfur donor + 2 S-Adenosyl-L-methionine + 2 e- + 2 H+ <=> Biotin + 2 L-Methionine + 2 5'-Deoxyadenosine (R01078, EC 2.8.1.6). Catalysed by biotin synthase: bioB (KDW99_15650).

Pimeloyl-ACP biosynthesis, BioC-BioH pathway, malonyl-ACP => pimeloyl-ACP (module M00572, partly present):
(1) Malonyl-[acyl-carrier protein] => Malonyl-[acp] methyl ester. S-Adenosyl-L-methionine + Malonyl-[acyl-carrier protein] <=> S-Adenosyl-L-homocysteine + Malonyl-[acp] methyl ester (R09543, EC 2.1.1.197). Catalysed by malonyl-CoA O-methyltransferase: bioC (KDW99_15635).
(2) Malonyl-[acp] methyl ester => 3-Ketoglutaryl-[acp] methyl ester. Malonyl-[acp] methyl ester + Malonyl-[acyl-carrier protein] <=> 3-Ketoglutaryl-[acp] methyl ester + CO2 + Acyl-carrier protein (R10115, EC 2.3.1.179, 2.3.1.41). Catalysed by 3-oxoacyl-[acyl-carrier-protein] synthase I: fabB (KDW99_19220); 3-oxoacyl-[acyl-carrier-protein] synthase II: fabF (KDW99_00140), fabF (KDW99_09670).
(3) 3-Ketoglutaryl-[acp] methyl ester => 3-Hydroxyglutaryl-[acp] methyl ester. 3-Ketoglutaryl-[acp] methyl ester + NADPH + H+ <=> 3-Hydroxyglutaryl-[acp] methyl ester + NADP+ (R10116, EC 1.1.1.100). Catalysed by 3-oxoacyl-[acyl-carrier protein] reductase: fabG (KDW99_09660).
(4) 3-Hydroxyglutaryl-[acp] methyl ester => Enoylglutaryl-[acp] methyl ester. 3-Hydroxyglutaryl-[acp] methyl ester <=> Enoylglutaryl-[acp] methyl ester + H2O (R10117, EC 4.2.1.59). Catalysed by 3-hydroxyacyl-[acyl-carrier-protein] dehydratase: fabZ (KDW99_05510).
(5) Enoylglutaryl-[acp] methyl ester => Glutaryl-[acp] methyl ester. Reaction R10118.
(6) Glutaryl-[acp] methyl ester => 3-Ketopimeloyl-[acp] methyl ester. Glutaryl-[acp] methyl ester + Malonyl-[acyl-carrier protein] <=> 3-Ketopimeloyl-[acp] methyl ester + CO2 + Acyl-carrier protein (R10119, EC 2.3.1.179, 2.3.1.41). Catalysed by 3-oxoacyl-[acyl-carrier-protein] synthase I: fabB; 3-oxoacyl-[acyl-carrier-protein] synthase II: fabF.
(7) 3-Ketopimeloyl-[acp] methyl ester => 3-Hydroxypimeloyl-[acp] methyl ester. 3-Ketopimeloyl-[acp] methyl ester + NADPH + H+ <=> 3-Hydroxypimeloyl-[acp] methyl ester + NADP+ (R10120, EC 1.1.1.100). Catalysed by 3-oxoacyl-[acyl-carrier protein] reductase: fabG.
(8) 3-Hydroxypimeloyl-[acp] methyl ester => Enoylpimeloyl-[acp] methyl ester. 3-Hydroxypimeloyl-[acp] methyl ester <=> Enoylpimeloyl-[acp] methyl ester + H2O (R10121, EC 4.2.1.59). Catalysed by 3-hydroxyacyl-[acyl-carrier-protein] dehydratase: fabZ.
(9) Enoylpimeloyl-[acp] methyl ester => Pimeloyl-[acyl-carrier protein] methyl ester. Reaction R10122.
(10) Pimeloyl-[acyl-carrier protein] methyl ester => Pimeloyl-[acyl-carrier protein]. Reaction R09725.

Further reactions:
* 8-Amino-7-(carboxyamino)nonanoate => Dethiobiotin. 8-Amino-7-(carboxyamino)nonanoate + ATP <=> Dethiobiotin + ADP + Orthophosphate (R12934, EC 6.3.3.3). Catalysed by dethiobiotin synthetase: bioD.

Modules complete in this genome:
* Biotin biosynthesis, pimeloyl-ACP/CoA => biotin (M00123)
